Benzoate degradation in unclassified Clostridiales 3 (metagenomic species pangenome msp_1712)
Subsystem of Gut microbiome atlas model msp_1712, a genome-scale metabolic model of unclassified Clostridiales 3 (metagenomic species pangenome msp_1712). It holds 6 reactions.
The model file names no subsystems; reactions are grouped by the subsystem or pathway that their identifiers have in BiGG, VMH, KEGG or MetaCyc, so a group may be only a fragment of its pathway.

reaction | equation | compartment | EC | gene rule | PMID
4-hydroxybenzoate,NADH:oxygen oxidoreductase (3-hydroxylating) | NADPH + O2 + H+ + 4-Hydroxybenzoate => H2O + NADP + Protocatechuate | cytosol | 1.14.13.2, 1.14.13.33 | - | -
Protocatechuate:oxygen 3,4-oxidoreductase (decyclizing) | O2 + Protocatechuate => 2 H+ + 3-Carboxy-cis,cis-muconate | cytosol | 1.13.11.3 | - | -
2-Carboxy-2,5-dihydro-5-oxofuran-2-acetate lyase (decyclizing) | 4-Carboxymuconolactone <=> H+ + 3-Carboxy-cis,cis-muconate | cytosol | 5.5.1.2 | - | -
4-Carboxymuconolactone carboxy-lyase | H+ + 4-Carboxymuconolactone <=> CO2 + 3-oxoadipate-enol-lactone | cytosol | 4.1.1.44 | - | -
4-Carboxymethylbut-3-en-4-olide enol-lactonohydrolase | H2O + 3-oxoadipate-enol-lactone => H+ + 3-Oxoadipate | cytosol | 3.1.1.24 | - | -
Succinyl-CoA:3-oxoadipate CoA-transferase | Succinyl-CoA + 3-Oxoadipate <=> Succinate + 3-Oxoadipyl-CoA | cytosol | 2.8.3.6 | - | -